# Caffeine metabolism - Stomoxys calcitrans (stable fly)
KEGG pathway scac00232
Organism: Stomoxys calcitrans (stable fly) (Eukaryotes > Animals > Insects > Diptera)
Derived from the reference map by orthology, which does not show that the pathway is active here.
Only part of this genome's gene assignments is listed here.
Class: Metabolism > Biosynthesis of other secondary metabolites

## Reactions
- 1-Methylxanthine => 1-Methyluric acid. 1-Methylxanthine + H2O + Oxygen <=> 1-Methyluric acid + Hydrogen peroxide (R07942, EC 1.17.3.2). Catalysed by xanthine dehydrogenase/oxidase: 106082379, 106082452, 106082772, 106082773, 106082775, 106087981, 106088014, 131994852, 131995558.
- 1,3,7-Trimethyluric acid => 3,6,8-Trimethylallantoin. 1,3,7-Trimethyluric acid + Oxygen + 2 H2O <=> 3,6,8-Trimethylallantoin + CO2 + Hydrogen peroxide (R07981, EC 1.7.3.3). Catalysed by urate oxidase: Uro (106083689).
- 1,7-Dimethylxanthine => 1,7-Dimethyluric acid. 1,7-Dimethylxanthine + Oxygen + H2O <=> 1,7-Dimethyluric acid + Hydrogen peroxide (R07977, EC 1.17.3.2). Catalysed by xanthine dehydrogenase/oxidase: 106082379, 106082452, 106082772, 106082773, 106082775, 106087981, 106088014, 131994852, 131995558.
- Theobromine => 3,7-Dimethyluric acid. Theobromine + H2O + Oxygen <=> 3,7-Dimethyluric acid + Hydrogen peroxide (R07978, EC 1.17.3.2). Catalysed by xanthine dehydrogenase/oxidase: 106082379, 106082452, 106082772, 106082773, 106082775, 106087981, 106088014, 131994852, 131995558.
- 7-Methylxanthine => 7-Methyluric acid. 7-Methylxanthine + Oxygen + H2O <=> 7-Methyluric acid + Hydrogen peroxide (R07979, EC 1.17.3.2). Catalysed by xanthine dehydrogenase/oxidase: 106082379, 106082452, 106082772, 106082773, 106082775, 106087981, 106088014, 131994852, 131995558.
